Circadian rhythm - fly - Otolemur garnettii (small-eared galago)
KEGG pathway oga04711
Organism: Otolemur garnettii (small-eared galago) (Eukaryotes > Animals > Mammals > Primates)
Projected from a reference pathway through KEGG orthologs, so not all of it need apply to this organism.
Class: Organismal Systems > Environmental adaptation

Circadian rhythm is an internal biological clock, which enables to sustain an approximately 24-hour rhythm in the absence of environmental cues. In the fruit fly Drosophila melanogaster, seven genes that contribute to the central clock function are known: period (per), timeless (tim), Clock (Clk), cycle (cyc), vrille (vri), double-time (dbt), and shaggy (sgg). The core of the circadian clock consists of molecular feedback loops where per and tim gene products (PER and TIM proteins) eventually turn off their own transcription. The CLK/CYC heterodimer activates transcription of per and tim genes, while the PER and TIM repressor proteins accumulate in the cytoplasm. After nuclear entry of PER and TIM, transcription is inhibited by direct binding of the PER/TIM heterodimer to the CLK/CYC heterodimer. This shutoff lasts until the PER and TIM proteins are degraded allowing a new round of transcription to occur.

Interactions and regulation (reference wiring, genes placed by orthology):
* CSNK1E phosphorylates PER2.
* PER2 activates the complex of CSNK1E + PER2.
* The complex of CSNK1E + PER2 changes state to the complex of CSNK1E + PER2.
* The complex of CSNK1E + PER2 changes state to the complex of CSNK1E + PER2.
* The complex of CSNK1E + PER2 inhibits the complex of BMAL1 + CLOCK.
* The complex of BMAL1 + CLOCK induces expression of PER2 and HLF.
* HLF induces expression of CLOCK and BMAL1.
* The complex of LSM12 + ATXN2/ATXN2L indirectly activates PER2.

Genes:
* CLOCK (100962800): circadian locomoter output cycles protein kaput isoform X1 [K02223; EC 2.3.1.48]
* BMAL1 (100955903): aryl hydrocarbon receptor nuclear translocator-like protein 1 [K02296]
* PER2 (100950959): period circadian protein homolog 2 isoform X1 [K02633]
* GSK3B (100952751): glycogen synthase kinase-3 beta [K03083; EC 2.7.11.26]
* CSNK1E (100948365): casein kinase I isoform X3 [K08960; EC 2.7.11.1]
* HLF (100957061): hepatic leukemia factor [K09057]
* ATXN2 (100952852): ataxin-2 [K23625]
* ATXN2L (100953272): ataxin-2 [K23625]
* LSM12 (100942171): protein LSM12 [K23643]
